FAD biosynthesis in Vibrio chagasii

Class: Cofactor biosynthesis. Proteins placed by automatic annotation (unreviewed entries).

Sub-pathway: FAD from FMN
Step 1 of 1: FAD synthase (EC 2.7.7.2); riboflavin kinase (EC 2.7.1.26). Genes: BTO10_09200 (A0A2S7VDK2)
  FMN + ATP + H(+) = FAD + diphosphate [RHEA:17237]
  riboflavin + ATP = FMN + ADP + H(+) [RHEA:14357]
